Lipoprotein biosynthesis (signal peptide cleavage) in Hymenobacter setariae

Class: Protein modification. Proteins placed by automatic annotation (unreviewed entries).

Other members. Genes: lspA (FNT36_07125, A0A558BXJ4)
